Protein biosynthesis > ribosome biogenesis > small ribosomal subunit (SSU) > SSU processome > pre-40S ribosomal subunit nuclear assembly > UtpB module > assembly factor (UTP21)
Marchantia polymorpha, MapMan bin assignment (PLAZA 5.0)

Identifier: 17.1.3.2.1.3.2
Parent bin: Protein biosynthesis > ribosome biogenesis > small ribosomal subunit (SSU) > SSU processome > pre-40S ribosomal subunit nuclear assembly > UtpB module

Genes assigned to this bin (1):
- Mapoly0004s0293
